Protein homeostasis > ubiquitin-proteasome system > ubiquitin-fold protein conjugation > ubiquitin conjugation (ubiquitylation) > ubiquitin-ligase E3 activities > RING-domain E3 ligase activities > RING-H2-class ligase activities > CTL-subclass ligase
Aquilegia oxysepala, MapMan bin assignment (PLAZA 5.0)

Identifier: 19.2.2.1.4.3.3.3
Parent bin: Protein homeostasis > ubiquitin-proteasome system > ubiquitin-fold protein conjugation > ubiquitin conjugation (ubiquitylation) > ubiquitin-ligase E3 activities > RING-domain E3 ligase activities > RING-H2-class ligase activities

Genes assigned to this bin (13):
Aqoxy1G00201, Aqoxy1G02241, Aqoxy2G00056, Aqoxy2G00119, Aqoxy3G00194, Aqoxy4G00555, Aqoxy5G01195, Aqoxy5G02463, Aqoxy6G01277, Aqoxy7G00433, Aqoxy7G02346, Aqoxy7G02993, Aqoxy7G03559
